beta-Lactam resistance - Pseudodesulfovibrio methanolicus
KEGG pathway pmen01501
Organism: Pseudodesulfovibrio methanolicus (Prokaryotes > Bacteria > Thermodesulfobacteriota > Pseudodesulfovibrio)
Genes are placed on KEGG's reference pathway by orthology. The organism may not use every step.
Only part of this genome's gene assignments is listed here.
Class: Human Diseases > Drug resistance: antimicrobial

Interactions and regulation (reference wiring, genes placed by orthology):
Key: -> activation, -| inhibition, => induced expression, =| repressed expression, --- binding, -+- dissociation, ..> indirect effect, -/- lost interaction, ... state change.
beta-Lactam antibiotics -| mrdA; V8V93_02145 [acrA]/V8V93_05900 [acrA]

Genes:
V8V93_02145: efflux RND transporter periplasmic adaptor subunit [K03585]
V8V93_05900: efflux RND transporter periplasmic adaptor subunit [K03585]
mrdA (V8V93_04095): penicillin-binding protein 2 [K05515; EC 3.4.16.4]
